Pyruvate metabolism - Streptococcus sp. NPS 308
KEGG pathway strn00620
Organism: Streptococcus sp. NPS 308 (Prokaryotes > Bacteria > Bacilli > Streptococcus)
Projected from a reference pathway through KEGG orthologs, so not all of it need apply to this organism.
Class: Metabolism > Carbohydrate metabolism

## Pyruvate oxidation, pyruvate => acetyl-CoA (module M00307, complete in this genome)
1) Pyruvate + Thiamin diphosphate => 2-(alpha-Hydroxyethyl)thiamine diphosphate. Pyruvate + Thiamin diphosphate <=> 2-(alpha-Hydroxyethyl)thiamine diphosphate + CO2 (R00014, EC 1.2.4.1). Catalysed by pyruvate dehydrogenase E1 component subunit alpha: acoA (SNAG_0993); pyruvate dehydrogenase E1 component subunit beta: bfmBAB (SNAG_0994).
2) 2-(alpha-Hydroxyethyl)thiamine diphosphate + Enzyme N6-(lipoyl)lysine <=> [Dihydrolipoyllysine-residue acetyltransferase] S-acetyldihydrolipoyllysine + Thiamin diphosphate (R03270, EC 1.2.4.1). Catalysed by pyruvate dehydrogenase E1 component subunit alpha: acoA; pyruvate dehydrogenase E1 component subunit beta: bfmBAB.
3) [Dihydrolipoyllysine-residue acetyltransferase] S-acetyldihydrolipoyllysine <=> Acetyl-CoA + Enzyme N6-(dihydrolipoyl)lysine. Acetyl-CoA + Enzyme N6-(dihydrolipoyl)lysine <=> CoA + [Dihydrolipoyllysine-residue acetyltransferase] S-acetyldihydrolipoyllysine (R02569, EC 2.3.1.12). Catalysed by pyruvate dehydrogenase E2 component (dihydrolipoyllysine-residue acetyltransferase): pdhC (SNAG_0995).
- Alternative to steps 1-3: Pyruvate => Acetyl-CoA. Pyruvate + CoA + NAD+ <=> Acetyl-CoA + CO2 + NADH + H+ (R00209, EC 1.2.1.104). Catalysed by pyruvate dehydrogenase E1 component subunit alpha: acoA; pyruvate dehydrogenase E1 component subunit beta: bfmBAB; dihydrolipoyl dehydrogenase: SNAG_0996; pyruvate dehydrogenase E2 component (dihydrolipoyllysine-residue acetyltransferase): pdhC.
4) Enzyme N6-(dihydrolipoyl)lysine <=> Enzyme N6-(lipoyl)lysine. Enzyme N6-(dihydrolipoyl)lysine + NAD+ <=> Enzyme N6-(lipoyl)lysine + NADH + H+ (R07618, EC 1.8.1.4). Catalysed by dihydrolipoyl dehydrogenase: SNAG_0996.

## Phosphate acetyltransferase-acetate kinase pathway, acetyl-CoA => acetate (module M00579, complete in this genome)
1) Acetyl-CoA <=> Acetyl phosphate. Acetyl-CoA + Orthophosphate <=> CoA + Acetyl phosphate (R00230, EC 2.3.1.8). Catalysed by phosphate acetyltransferase: pta (SNAG_0954).
2) Acetyl phosphate <=> Acetate. ATP + Acetate <=> ADP + Acetyl phosphate (R00315, EC 2.7.2.1). Catalysed by acetate kinase: ackA (SNAG_0246).

## Further reactions
- Phosphoenolpyruvate => Oxaloacetate. Orthophosphate + Oxaloacetate <=> H2O + Phosphoenolpyruvate + CO2 (R00345, EC 4.1.1.31). Catalysed by phosphoenolpyruvate carboxylase: ppc (SNAG_1165).
- Phosphoenolpyruvate => Pyruvate. ATP + Pyruvate <=> ADP + Phosphoenolpyruvate (R00200, EC 2.7.1.40). Catalysed by pyruvate kinase: pyk (SNAG_1148).
- Pyruvate => Acetyl phosphate. Pyruvate + Orthophosphate + Oxygen <=> Acetyl phosphate + Hydrogen peroxide + CO2 (R00207, EC 1.2.3.3). Catalysed by pyruvate oxidase: pox5 (SNAG_1365).
- Acetyl phosphate => Acetate. Acetyl phosphate + H2O <=> Acetate + Orthophosphate (R00317, EC 3.6.1.7). Catalysed by acylphosphatase: acyP (SNAG_0321).
- Acetyl-CoA + Formate <=> Pyruvate. Acetyl-CoA + Formate <=> CoA + Pyruvate (R00212, EC 2.3.1.54). Catalysed by formate C-acetyltransferase: pflB (SNAG_1613).
- Acetyl-CoA => Acetoacetyl-CoA. 2 Acetyl-CoA <=> CoA + Acetoacetyl-CoA (R00238, EC 2.3.1.9). Catalysed by acetyl-CoA C-acetyltransferase: thlA (SNAG_1866).
- Acetyl-CoA => Malonyl-CoA. ATP + Acetyl-CoA + HCO3- <=> ADP + Orthophosphate + Malonyl-CoA (R00742, EC 6.4.1.2). Catalysed by acetyl-CoA carboxylase, biotin carboxylase subunit: accC (SNAG_1541); acetyl-CoA carboxylase carboxyl transferase subunit alpha: accA (SNAG_1539); acetyl-CoA carboxylase carboxyl transferase subunit beta: accD (SNAG_1540); acetyl-CoA carboxylase biotin carboxyl carrier protein: accB (SNAG_1543).
- Acetyl-CoA => alpha-Isopropylmalate. alpha-Isopropylmalate + CoA <=> Acetyl-CoA + 3-Methyl-2-oxobutanoic acid + H2O (R01213, EC 2.3.3.13). Catalysed by 2-isopropylmalate synthase: leuA (SNAG_0891).
- Phosphoenolpyruvate => Pyruvate. Nucleoside triphosphate + Pyruvate <=> NDP + Phosphoenolpyruvate (R02320, EC 2.7.1.40). Catalysed by pyruvate kinase: pyk.
- (S)-Lactate <=> Pyruvate. (S)-Lactate + NAD+ <=> Pyruvate + NADH + H+ (R00703, EC 1.1.1.27). Catalysed by L-lactate dehydrogenase: ldh (SNAG_0870).
- Acetaldehyde <=> Acetyl-CoA. Acetaldehyde + CoA + NAD+ <=> Acetyl-CoA + NADH + H+ (R00228, EC 1.2.1.10). Catalysed by acetaldehyde dehydrogenase / alcohol dehydrogenase: adhE (SNAG_0255).
- Ethanol <=> Acetaldehyde. Ethanol + NAD+ <=> Acetaldehyde + NADH + H+ (R00754, EC 1.1.1.1). Catalysed by acetaldehyde dehydrogenase / alcohol dehydrogenase: adhE.
- (R)-S-Lactoylglutathione => (R)-Lactate. (R)-S-Lactoylglutathione + H2O <=> Glutathione + (R)-Lactate (R01736, EC 3.1.2.6). Catalysed by hydroxyacylglutathione hydrolase: SNAG_1466.
- (R)-S-Lactoylglutathione <=> Methylglyoxal. (R)-S-Lactoylglutathione <=> Glutathione + Methylglyoxal (R02530, EC 4.4.1.5). Catalysed by lactoylglutathione lyase: gloA (SNAG_1220).

## Compounds on the reference map, across all species
Pyruvate; Acetyl-CoA; Acetate; Oxaloacetate; Succinate; Formate; Thiamin diphosphate; Phosphoenolpyruvate; Malonyl-CoA; Acetaldehyde; Fumarate; (S)-Malate; (S)-Lactate; Acetyl phosphate; (R)-Lactate; Acetoacetyl-CoA; (S)-Lactaldehyde; Ethanol; Methylglyoxal; (R)-Lactaldehyde; (R)-2-Hydroxybutane-1,2,4-tricarboxylate; (R)-2-Ethylmalate; alpha-Isopropylmalate; Acetylenedicarboxylate; (R)-S-Lactoylglutathione; 2-Hydroxyethylenedicarboxylate; 2-(alpha-Hydroxyethyl)thiamine diphosphate; Acetyl adenylate; 2-Propylmalate; Enzyme N6-(lipoyl)lysine; Enzyme N6-(dihydrolipoyl)lysine; [Dihydrolipoyllysine-residue acetyltransferase] S-acetyldihydrolipoyllysine

## Modules complete in this genome
- Phosphate acetyltransferase-acetate kinase pathway, acetyl-CoA => acetate (M00579)
- Pyruvate oxidation, pyruvate => acetyl-CoA (M00307)

## Related pathways
- Glycolysis / Gluconeogenesis; Citrate cycle (TCA cycle); Fatty acid biosynthesis; Alanine, aspartate and glutamate metabolism; Glycine, serine and threonine metabolism; Valine, leucine and isoleucine biosynthesis; Lysine biosynthesis; Glyoxylate and dicarboxylate metabolism; Propanoate metabolism; Butanoate metabolism; Nicotinate and nicotinamide metabolism
